Pentose phosphate pathway in Melanocharis versteri

Class: Carbohydrate degradation. Proteins placed by automatic annotation (unreviewed entries).

Sub-pathway: D-ribose 5-phosphate from D-ribulose 5-phosphate (non-oxidative stage)
Step 1 of 1: ribose-5-phosphate isomerase (EC 5.3.1.6). Genes: Rpia (MELVER_R14565, A0A7K7ZSM3)
  aldehydo-D-ribose 5-phosphate = D-ribulose 5-phosphate [RHEA:14657]

Sub-pathway: D-glyceraldehyde 3-phosphate and beta-D-fructose 6-phosphate from D-ribose 5-phosphate and D-xylulose 5-phosphate (non-oxidative stage)
Step 2 of 3: transaldolase (EC 2.2.1.2). Genes: Taldo1 (MELVER_R01423, A0A7K7ZZX1)
  D-sedoheptulose 7-phosphate + D-glyceraldehyde 3-phosphate = D-erythrose 4-phosphate + beta-D-fructose 6-phosphate [RHEA:17053]

Sub-pathway: D-ribulose 5-phosphate from D-glucose 6-phosphate (oxidative stage)
Step 2 of 3: 6-phosphogluconolactonase (EC 3.1.1.31); glucose-6-phosphate dehydrogenase (NADP(+)) (EC 1.1.1.49); glucose-6-phosphate dehydrogenase [NAD(P)(+)] (EC 1.1.1.363); glucose 1-dehydrogenase [NAD(P)(+)] (EC 1.1.1.47). Genes: H6pd (MELVER_R09732, A0A7K7ZCB0)
  6-phospho-D-glucono-1,5-lactone + H2O = 6-phospho-D-gluconate + H(+) [RHEA:12556]
  D-glucose 6-phosphate + NADP(+) = 6-phospho-D-glucono-1,5-lactone + NADPH + H(+) [RHEA:15841]
  D-glucose 6-phosphate + NAD(+) = 6-phospho-D-glucono-1,5-lactone + NADH + H(+) [RHEA:38215]
  D-galactose 6-phosphate + NAD(+) = 6-phospho-D-galactono-1,5-lactone + NADH + H(+) [RHEA:62076]
  2-deoxy-D-glucose 6-phosphate + NAD(+) = 2-deoxy-6-phospho-D-glucono-1,5-lactone + NADH + H(+) [RHEA:62064]
  D-glucosamine 6-phosphate + NADP(+) = 2-amino-2-deoxy-6-phospho-D-glucono-1,5-lactone + NADPH + 2 H(+) [RHEA:62088]
  D-glucose + NADP(+) = D-glucono-1,5-lactone + NADPH + H(+) [RHEA:14405]
  D-galactose 6-phosphate + NADP(+) = 6-phospho-D-galactono-1,5-lactone + NADPH + H(+) [RHEA:62072]
  D-glucose + NAD(+) = D-glucono-1,5-lactone + NADH + H(+) [RHEA:14293]
  2-deoxy-D-glucose 6-phosphate + NADP(+) = 2-deoxy-6-phospho-D-glucono-1,5-lactone + NADPH + H(+) [RHEA:62068]
  D-glucose 6-sulfate + NADP(+) = 6-sulfo-D-glucono-1,5-lactone + NADPH + H(+) [RHEA:62080]
Step 3 of 3: phosphogluconate dehydrogenase (NADP(+)-dependent, decarboxylating) (EC 1.1.1.44). Genes: Pgd (MELVER_R04970, A0A7K7ZIA3)
  6-phospho-D-gluconate + NADP(+) = D-ribulose 5-phosphate + CO2 + NADPH [RHEA:10116]
